Alanine and aspartate metabolism in Dakarella massiliensis ND3
Subsystem of AGORA2 Dakarella massiliensis ND3, a genome-scale metabolic model of Dakarella massiliensis ND3, version 2.01. It holds 7 reactions and 18 genes.

- L-alanine <=> D-alanine in the cytosol. Alanine Racemase (EC 5.1.1.1), encoded by BN1936_RS07620. Rhea 20252; KEGG R00401; MetaNetX MNXR95693.
- 2 D-alanine + ATP => ADP + D-Alanyl-D-alanine + H+ + phosphate in the cytosol. D-alanine--D-alanine ligase (EC 6.3.2.4), no gene assigned. MetaNetX MNXR614.
- L-asparagine + H2O => L-aspartate + Ammonium in the cytosol. L-Asparagine Amidohydrolase / Cyanoamino Acid Metabolism / Nitrogen Metabolism Ec:3.5.1.1 Ec:3.5.1.38, encoded by BN1936_RS09375 or BN1936_RS08060 or BN1936_RS05935. MetaNetX MNXR81754.
- L-aspartate + ATP + L-citrulline => AMP + N(omega)-(L-Arginino)succinate + H+ + Diphosphate in the cytosol. Argininosuccinate Synthase (EC 6.3.4.5), encoded by BN1936_RS09500. Rhea 10935; KEGG R01954; MetaNetX MNXR95949.
- N(omega)-(L-Arginino)succinate <=> L-arginine + Fumarate in the cytosol. Argininosuccinate Lyase (EC 4.3.2.1), encoded by BN1936_RS00105 or BN1936_RS07800 or BN1936_RS08395 or BN1936_RS04220 or BN1936_RS11430. Rhea 24023; KEGG R01086; MetaNetX MNXR95948.
- L-aspartate => Fumarate + Ammonium in the cytosol. L-aspartase (EC 4.3.1.1), encoded by BN1936_RS00550 or BN1936_RS04965 or BN1936_RS04945. Rhea 16604; KEGG R00490; MetaNetX MNXR96099.
- 2-Oxoglutarate + L-aspartate <=> L-glutamate + Oxaloacetate in the cytosol. Aspartate Transaminase (EC 2.6.1.1), encoded by BN1936_RS07735 or BN1936_RS10425 or BN1936_RS05425 or BN1936_RS05240 or BN1936_RS09370. Rhea 21827; KEGG R00355; MetaNetX MNXR96079.

Genes: BN1936_RS07620, BN1936_RS00105, BN1936_RS07800, BN1936_RS08395, BN1936_RS04220, BN1936_RS11430, BN1936_RS09500, BN1936_RS00550, BN1936_RS04965, BN1936_RS04945, BN1936_RS07735, BN1936_RS10425, BN1936_RS05425, BN1936_RS05240, BN1936_RS09370, BN1936_RS09375, BN1936_RS08060, BN1936_RS05935